L-proline degradation into L-glutamate in Rhodovulum bhavnagarense

Class: Amino-acid degradation. Proteins placed by automatic annotation (unreviewed entries).

Sub-pathway: L-glutamate from L-proline
Step 2 of 2: L-glutamate gamma-semialdehyde dehydrogenase (EC 1.2.1.88); proline dehydrogenase (EC 1.5.5.2). Genes: EV663_101343 (A0A4R2RLG8)
  L-glutamate 5-semialdehyde + NAD(+) + H2O = L-glutamate + NADH + 2 H(+) [RHEA:30235]
  L-proline + a quinone = (S)-1-pyrroline-5-carboxylate + a quinol + H(+) [RHEA:23784]
